Organism: Actinosynnema pretiosum. Proteins placed by automatic annotation (unreviewed entries).

Sub-pathway: D-alanine from L-alanine
Step 1 of 1: alanine racemase (EC 5.1.1.1). Genes: CNX65_32180 (A0A290ZEJ5)
  L-alanine = D-alanine [RHEA:20249]

Pathway: D-alanine biosynthesis (amino-acid biosynthesis) in Actinosynnema pretiosum.
